Organism: Lonicera japonica
Source: MapMan bin assignment (PLAZA 5.0)

Genes assigned to this bin (2):
- Lj1A816G36
- Lj8A333T11

MapMan bin: Protein biosynthesis > aminoacyl-tRNA synthetase activities > tyrosine-tRNA ligase
Identifier: 17.2.21
Parent bin: Protein biosynthesis > aminoacyl-tRNA synthetase activities
